Organism: Physcomitrium patens
Source: MapMan bin assignment (MapMan store resource 542)

Genes assigned to this bin (8):
pp3c12_3320v3.1, pp3c13_4380v3.1, pp3c23_10370v3.1, pp3c26_8740v3.1, pp3c3_7160v3.1, pp3c3_7180v3.1, pp3c7_2650v3.1, pp3c9_14700v3.1

MapMan bin: Solute transport > primary active transport > P-type ATPase superfamily > P3 family > P3A-type proton-translocating ATPase (AHA)
Identifier: 24.1.2.3.1
Parent bin: Solute transport > primary active transport > P-type ATPase superfamily > P3 family
